Transport, extracellular in Virgibacillus dokdonensis Marseille P2545
Subsystem of EMBL GEMs Virgibacillus dokdonensis Marseille P2545, a genome-scale metabolic model of Virgibacillus dokdonensis Marseille P2545. It holds 46 reactions and 37 genes.
The model file names no subsystems; reactions are grouped by the subsystem or pathway that their identifiers have in BiGG, VMH, KEGG or MetaCyc, so a group may be only a fragment of its pathway.

reaction | equation | compartment | EC | gene rule | PMID
4 aminobutyrate reversible transport in via proton symport | 4-Aminobutanoate [extracellular space] + H+ [extracellular space] <=> 4-Aminobutanoate [cytosol] + H+ [cytosol] | several | - | WP_077701829.1 | -
Acetoacetate transport via proton symport | Acetoacetate [extracellular space] + H+ [extracellular space] <=> Acetoacetate [cytosol] + H+ [cytosol] | several | - | - | -
Acetaldehyde reversible transport | Acetaldehyde [extracellular space] <=> Acetaldehyde [cytosol] | several | - | none (spontaneous) | -
L alanine reversible transport via proton symport | L-Alanine [extracellular space] + H+ [extracellular space] <=> L-Alanine [cytosol] + H+ [cytosol] | several | - | WP_077702320.1 or WP_077702377.1 or WP_077702514.1 | -
Alanine-Sodium symporter | L-Alanine [extracellular space] + Sodium [extracellular space] => L-Alanine [cytosol] + Sodium [cytosol] | several | - | WP_077702514.1 | -
D arabinose reversible transport | D Arabinose [extracellular space] <=> D Arabinose [cytosol] | several | - | - | -
ARGtiDF | L-Arginine [extracellular space] <=> L-Arginine [cytosol] | several | - | WP_077706366.1 | -
Lysine/Cadaverine antiporter | 1,5-Diaminopentane [cytosol] + H+ [extracellular space] + L-Lysine [extracellular space] => H+ [cytosol] + L-Lysine [cytosol] + 1,5-Diaminopentane [extracellular space] | several | - | - | -
LYStiDF | L-Lysine [extracellular space] <=> L-Lysine [cytosol] | several | - | WP_077706366.1 | -
Choline transport via proton symport | Choline [extracellular space] + H+ [extracellular space] <=> Choline [cytosol] + H+ [cytosol] | several | - | WP_077702993.1 | -
CO2 transporter via diffusion | CO2 [extracellular space] <=> CO2 [cytosol] | several | - | none (spontaneous) | -
Carnitine/butyrobetaine antiporter | Gamma-butyrobetaine [cytosol] + L-Carnitine [extracellular space] => L-Carnitine [cytosol] + Gamma-butyrobetaine [extracellular space] | several | - | - | -
Cytidine transport in via sodium symport | Cytidine [extracellular space] + Sodium [extracellular space] => Cytidine [cytosol] + Sodium [cytosol] | several | - | WP_077702988.1 | -
Deoxyadenosine transport in via proton symport | Deoxyadenosine [extracellular space] + H+ [extracellular space] => Deoxyadenosine [cytosol] + H+ [cytosol] | several | - | WP_077702988.1 or WP_077705328.1 | -
Deoxycytidine transport in via proton symport | Deoxycytidine [extracellular space] + H+ [extracellular space] => Deoxycytidine [cytosol] + H+ [cytosol] | several | - | WP_077702988.1 or WP_077705328.1 | -
D lactate transport via proton symport | H+ [extracellular space] + D-Lactate [extracellular space] <=> H+ [cytosol] + D-Lactate [cytosol] | several | - | WP_077706255.1 | -
Deoxyribose transport via ABC system | ATP [cytosol] + H2O [cytosol] + Deoxyribose [extracellular space] => ADP [cytosol] + H+ [cytosol] + Phosphate [cytosol] + Deoxyribose [cytosol] | several | - | WP_077702528.1 and WP_077702529.1 and WP_077702530.1 and WP_077702531.1 | -
Deoxyuridine transport in via proton symport | Deoxyuridine [extracellular space] + H+ [extracellular space] => Deoxyuridine [cytosol] + H+ [cytosol] | several | - | WP_077702988.1 or WP_077705328.1 | -
Ethanolamine transport via diffusion  extracellular | Ethanolamine [extracellular space] <=> Ethanolamine [cytosol] | several | - | - | -
Fumarate transport via proton symport (3 H) | Fumarate [extracellular space] + 3 H+ [extracellular space] => Fumarate [cytosol] + 3 H+ [cytosol] | several | - | WP_077703036.1 | -
Glycerol transport via channel | Glycerol [cytosol] <=> Glycerol [extracellular space] | several | - | WP_077705609.1 | -
Glycine reversible transport via proton symport | Glycine [extracellular space] + H+ [extracellular space] <=> Glycine [cytosol] + H+ [cytosol] | several | - | WP_077702514.1 | -
Guanine reversible transport via proton symport | Guanine [extracellular space] + H+ [extracellular space] => Guanine [cytosol] + H+ [cytosol] | several | - | WP_077702601.1 or WP_077704213.1 | -
H2O transport via diffusion | H2O [extracellular space] <=> H2O [cytosol] | several | - | none (spontaneous) | -
H2St | Hydrogen sulfide [extracellular space] <=> Hydrogen sulfide [cytosol] | several | - | none (spontaneous) | -
Hypoxanthine reversible transport via proton symport | H+ [extracellular space] + Hypoxanthine [extracellular space] => H+ [cytosol] + Hypoxanthine [cytosol] | several | - | WP_077702601.1 or WP_077704213.1 | -
Potassium reversible transport  via proton symport | H+ [extracellular space] + Potassium [extracellular space] => H+ [cytosol] + Potassium [cytosol] | several | - | WP_073005395.1 or (WP_073005395.1 and WP_077704553.1) | -
Lactose transport via proton symport | H+ [extracellular space] + Lactose [extracellular space] <=> H+ [cytosol] + Lactose [cytosol] | several | - | - | -
Sodium proton antiporter  HNA is 11 | Sodium [cytosol] + H+ [extracellular space] => H+ [cytosol] + Sodium [extracellular space] | several | - | WP_073004536.1 or WP_073004541.1 or WP_077702327.1 or WP_077702926.1 or WP_077703482.1 or WP_077703483.1 or WP_077703484.1 or WP_077703485.1 or WP_077703846.1 or WP_077706631.1 | -
Sodium proton antiporter (H:NA is 1.5) | 2 Sodium [cytosol] + 3 H+ [extracellular space] => 3 H+ [cytosol] + 2 Sodium [extracellular space] | several | - | WP_077702743.1 | -
Ammonia reversible transport | Ammonium [extracellular space] <=> Ammonium [cytosol] | several | - | none (spontaneous) | -
O2 transport  diffusion | O2 [extracellular space] <=> O2 [cytosol] | several | - | none (spontaneous) | -
Phosphate reversible transport via symport | H+ [extracellular space] + Phosphate [extracellular space] <=> H+ [cytosol] + Phosphate [cytosol] | several | - | WP_077705418.1 | -
Pantothenate sodium symporter | Sodium [extracellular space] + (R)-Pantothenate [extracellular space] <=> Sodium [cytosol] + (R)-Pantothenate [cytosol] | several | - | WP_077706215.1 | -
L proline reversible transport via proton symport | H+ [extracellular space] + L-Proline [extracellular space] <=> H+ [cytosol] + L-Proline [cytosol] | several | - | WP_077701829.1 or WP_077702626.1 or WP_077702822.1 | -
Na+/Proline-L symporter | Sodium [extracellular space] + L-Proline [extracellular space] => Sodium [cytosol] + L-Proline [cytosol] | several | - | WP_077702626.1 | -
Spermidine transport out via proton antiport | Spermidine [cytosol] + H+ [extracellular space] => H+ [cytosol] + Spermidine [extracellular space] | several | - | WP_077706830.1 | -
Thymidine transport in via sodium symport | Sodium [extracellular space] + Thymidine [extracellular space] => Sodium [cytosol] + Thymidine [cytosol] | several | - | WP_077702988.1 | -
Thiamine transport in via proton symport | H+ [extracellular space] + Thiamin [extracellular space] => H+ [cytosol] + Thiamin [cytosol] | several | - | - | -
Urea transport via facilitate diffusion | Urea [extracellular space] <=> Urea [cytosol] | several | - | - | -
Uridine transport in via proton symport | H+ [extracellular space] + Uridine [extracellular space] => H+ [cytosol] + Uridine [cytosol] | several | - | WP_077702988.1 or WP_077705328.1 | -
Uridine transport in via sodium symport | Sodium [extracellular space] + Uridine [extracellular space] => Sodium [cytosol] + Uridine [cytosol] | several | - | WP_077702988.1 | -
Citrate transport via succinate antiport | Succinate [cytosol] + Citrate [extracellular space] => Citrate [cytosol] + Succinate [extracellular space] | several | - | WP_077702167.1 | -
Succinate transport via proton symport | H+ [extracellular space] + Succinate [extracellular space] <=> H+ [cytosol] + Succinate [cytosol] | several | - | WP_077702127.1 | -
Ornithine transport via diffusion | Ornithine [extracellular space] <=> Ornithine [cytosol] | several | - | WP_077706366.1 | -
Putrescine/ornithine antiporter | Ornithine [cytosol] + Putrescine [extracellular space] <=> Putrescine [cytosol] + Ornithine [extracellular space] | several | - | - | -

Genes: WP_077701829.1, WP_077702320.1, WP_077702377.1, WP_077702514.1, WP_077706366.1, WP_077702993.1, WP_077702167.1, WP_077702988.1, WP_077705328.1, WP_077706255.1, WP_077702528.1, WP_077702529.1, WP_077702530.1, WP_077702531.1, WP_077703036.1, WP_077705609.1, WP_077702601.1, WP_077704213.1, WP_073005395.1, WP_077704553.1, WP_073004536.1, WP_073004541.1, WP_077702327.1, WP_077702926.1, WP_077703482.1, WP_077703483.1, WP_077703484.1, WP_077703485.1, WP_077703846.1, WP_077706631.1, WP_077702743.1, WP_077705418.1, WP_077706215.1, WP_077702626.1, WP_077702822.1, WP_077706830.1, WP_077702127.1